Organism: Selaginella moellendorffii
Source: MapMan bin assignment (PLAZA 5.0)

Genes assigned to this bin (2):
- SMO347G0274
- SMO141G0278

MapMan bin: Protein modification > phosphorylation > protein serine/threonine phosphatase superfamily > PPM/PP2C Mn/Mg-dependent phosphatase families > clade G phosphatase (DBP)
Identifier: 18.4.25.2.7
Parent bin: Protein modification > phosphorylation > protein serine/threonine phosphatase superfamily > PPM/PP2C Mn/Mg-dependent phosphatase families
